Chromatin organisation > post-translational histone modification > histone lysine methylation > class-I histone methyltransferase activities
Asparagus officinalis, MapMan bin assignment (PLAZA 5.0)

Identifier: 12.3.3.2
Parent bin: Chromatin organisation > post-translational histone modification > histone lysine methylation
Child terms with annotated genes: Chromatin organisation > post-translational histone modification > histone lysine methylation > class-I histone methyltransferase activities > PRC2 histone methylation complex (20)

Chromatin organisation > post-translational histone modification > histone lysine methylation > class-I histone methyltransferase activities > PRC2 histone methylation complex (20):
evm.TU.AsparagusV1_01.3065.V1.1, evm.TU.AsparagusV1_01.311.V1.1, evm.TU.AsparagusV1_01.58.V1.1, evm.TU.AsparagusV1_03.1097.V1.1, evm.TU.AsparagusV1_03.2908.V1.1, evm.TU.AsparagusV1_03.515.V1.1, evm.TU.AsparagusV1_04.927.V1.1, evm.TU.AsparagusV1_05.2463.V1.1, evm.TU.AsparagusV1_06.1069.V1.1, evm.TU.AsparagusV1_06.1911.V1.1, evm.TU.AsparagusV1_07.1673.V1.1, evm.TU.AsparagusV1_07.2859.V1.1, evm.TU.AsparagusV1_07.3455.V1.1, evm.TU.AsparagusV1_07.3833.V1.1, evm.TU.AsparagusV1_08.1185.V1.1, evm.TU.AsparagusV1_08.1457.V1.1, evm.TU.AsparagusV1_08.2610.V1.1, evm.TU.AsparagusV1_08.294.V1.1, evm.TU.AsparagusV1_08.3415.V1.1, evm.TU.AsparagusV1_Unassigned.525.V1.1
